Organism: Desulfomicrobium apsheronum. Proteins placed by automatic annotation (unreviewed entries).

Sub-pathway: D-glycero-alpha-D-manno-heptose 7-phosphate and D-glycero-beta-D-manno-heptose 7-phosphate from sedoheptulose 7-phosphate
Step 1 of 1: D-sedoheptulose-7-phosphate isomerase (EC 5.3.1.28). Genes: gmhA (SAMN04488082_12118, A0A1I3YTE1)
  2 D-sedoheptulose 7-phosphate = D-glycero-alpha-D-manno-heptose 7-phosphate + D-glycero-beta-D-manno-heptose 7-phosphate [RHEA:27489]

Pathway: D-glycero-D-manno-heptose 7-phosphate biosynthesis (carbohydrate biosynthesis) in Desulfomicrobium apsheronum.
